# FoxO signaling pathway - Budorcas taxicolor (takin)
KEGG pathway btax04068
Organism: Budorcas taxicolor (takin) (Eukaryotes > Animals > Mammals > Artiodactyla)
Projected from a reference pathway through KEGG orthologs, so not all of it need apply to this organism.
Class: Environmental Information Processing > Signal transduction

## Interactions and regulation (reference wiring, genes placed by orthology)
TGFB1/TGFB2/TGFB3 activates TGFBR1/TGFBR2.
TGFBR1/TGFBR2 activates SMAD3.
ADP activates STK11.
STK11 activates PRKAA2 group (PRKAA2, PRKAA1, PRKAB2, PRKAB1, PRKAG3, PRKAG2, PRKAG1) and FOXO1 group (FOXO1, FOXO3, FOXO4, FOXO6) by phosphorylation.
PRKAA2 group activates FOXO1 group by phosphorylation.
AMP activates STK11.
SMAD4 activates SMAD3.
MAPK8/MAPK10/MAPK9 activates FOXO1 group by phosphorylation.
STK4 activates FOXO1 group by phosphorylation.
NLK inhibits FOXO1 group by phosphorylation.
IGF1 activates IGF1R.
IGF1R activates IRS1 group (IRS1, IRS2, IRS4, 128043668 [IRS3]).
IRS1 group activates PIK3CB group (PIK3CB, PIK3CD, PIK3CA, PIK3R3, PIK3R2, PIK3R1).
PIK3CB group activates Phosphatidylinositol-3,4,5-trisphosphate.
Phosphatidylinositol-3,4,5-trisphosphate activates PDPK1.
PDPK1 activates CHUK/IKBKB, AKT3/AKT2/AKT1 and SGK1/SGK2/SGK3 by phosphorylation.
SGK1/SGK2/SGK3 inhibits FOXO1 group by phosphorylation.
AKT3/AKT2/AKT1 activates CHUK/IKBKB by phosphorylation.
AKT3/AKT2/AKT1 inhibits FOXO1 group by phosphorylation.
CHUK/IKBKB inhibits FOXO1 group by phosphorylation.
CHUK/IKBKB inhibits PTEN.
PTEN inhibits Phosphatidylinositol-3,4,5-trisphosphate by dephosphorylation.
INS activates INSR.
INSR activates IRS1 group.
SETD7 inhibits FOXO1 group by methylation.
L-Glutamate activates GRM1.
GRM1 binds HOMER3/HOMER1/HOMER2 and AGAP2.
HOMER3/HOMER1/HOMER2 indirectly activates PIK3CB group.
AGAP2 indirectly activates PIK3CB group.
IL6 indirectly activates STAT3.
STAT3 activates FOXO1 group.
IL10 indirectly activates STAT3.
CSNK1E activates FOXO1 group by phosphorylation.
MAPK11 group (MAPK11, MAPK12, MAPK14, MAPK13) activates FOXO1 group by phosphorylation.
CDK2 inhibits FOXO1 group by phosphorylation.
PRMT1 activates FOXO1 group by methylation.
USP7 inhibits FOXO1 group.
FOXO1 group induces expression of CCNB1 group (CCNB1, CCNB2, CCNB3, 128066902 [CCNB1]), CCND1/CCND2, CCNG2, CDKN2B, CDKN2D, CDKN1A, CDKN1B, RBL2, PLK1 group (PLK1, PLK2, PLK3, PLK4), GADD45A/GADD45B/GADD45G, FASLG, BCL2L11, TNFSF10, BCL6, BNIP3, ATG12, GABARAPL1/GABARAPL2/GABARAP, CAT/128071367 [katE], SOD2, ATM, PCK2/PCK1, G6PC2/G6PC3/G6PC1, IL7R, KLF2, S1PR1/S1PR4, RAG1/RAG2, FBXO32/FBXO25 and DEPP1.
EGF activates EGFR.
EGFR activates GRB2.
GRB2 activates SOS2/SOS1.
SOS2/SOS1 activates HRAS/KRAS/NRAS.
HRAS/KRAS/NRAS activates BRAF/RAF1/ARAF.
BRAF/RAF1/ARAF activates MAP2K1/MAP2K2 by phosphorylation.
MAP2K1/MAP2K2 activates MAPK3/MAPK1 by phosphorylation.
MAPK3/MAPK1 inhibits FOXO1 group by phosphorylation.

## Genes
PIK3CB (128045803): phosphatidylinositol 4,5-bisphosphate 3-kinase catalytic subunit beta isoform [K00922; EC 2.7.1.153]
PIK3CD (128061813): phosphatidylinositol 4,5-bisphosphate 3-kinase catalytic subunit delta isoform isoform X1 [K00922; EC 2.7.1.153]
PIK3CA (128068699): phosphatidylinositol 4,5-bisphosphate 3-kinase catalytic subunit alpha isoform [K00922; EC 2.7.1.153]
G6PC2 (128043850): glucose-6-phosphatase 2 [K01084; EC 3.1.3.9]
G6PC3 (128065296): glucose-6-phosphatase 3 [K01084; EC 3.1.3.9]
G6PC1 (128065297): glucose-6-phosphatase catalytic subunit 1 [K01084; EC 3.1.3.9]
PTEN (128068055): phosphatidylinositol 3,4,5-trisphosphate 3-phosphatase and dual-specificity protein phosphatase PTEN [K01110; EC 3.1.3.16, 3.1.3.48, 3.1.3.67]
PCK2 (128054171): phosphoenolpyruvate carboxykinase [GTP], mitochondrial [K01596; EC 4.1.1.32]
PCK1 (128058021): phosphoenolpyruvate carboxykinase, cytosolic [GTP] [K01596; EC 4.1.1.32]
CDK2 (128047622): cyclin-dependent kinase 2 isoform X1 [K02206; EC 2.7.11.22]
PIK3R3 (128044474): phosphatidylinositol 3-kinase regulatory subunit gamma [K02649]
PIK3R2 (128050540): phosphatidylinositol 3-kinase regulatory subunit beta [K02649]
PIK3R1 (128066235): phosphatidylinositol 3-kinase regulatory subunit alpha [K02649]
HRAS (128068689): GTPase HRas isoform X1 [K02833]
SOS2 (128053892): son of sevenless homolog 2 [K03099]
SOS1 (128055374): son of sevenless homolog 1 [K03099]
CAT (128060087): catalase [K03781; EC 1.11.1.6]
128071367: catalase [K03781; EC 1.11.1.6]
128059172: F-box and leucine-rich repeat protein 1 (S-phase kinase-associated protein 2) [K03875]
SKP2 (128066055): S-phase kinase-associated protein 2 [K03875]
S1PR1 (128045006): sphingosine 1-phosphate receptor 1 [K04288]
S1PR4 (128051728): sphingosine 1-phosphate receptor 4 [K04293]
EGF (128050008): LOW QUALITY PROTEIN: pro-epidermal growth factor [K04357]
EGFR (128051614): epidermal growth factor receptor isoform X1 [K04361; EC 2.7.10.1]
GRB2 (128064562): growth factor receptor-bound protein 2 [K04364]
BRAF (128046969): serine/threonine-protein kinase B-raf isoform X1 [K04365; EC 2.7.11.1]
RAF1 (128043403): RAF proto-oncogene serine/threonine-protein kinase isoform X1 [K04366; EC 2.7.11.1]
MAP2K1 (128054045): dual specificity mitogen-activated protein kinase kinase 1 [K04368; EC 2.7.12.2]
MAP2K2 (128050664): dual specificity mitogen-activated protein kinase kinase 2 [K04369; EC 2.7.12.2]
MAPK3 (128043958): mitogen-activated protein kinase 3 [K04371; EC 2.7.11.24]
MAPK1 (128062160): mitogen-activated protein kinase 1 [K04371; EC 2.7.11.24]
TGFBR2 (128048354): TGF-beta receptor type-2 [K04388; EC 2.7.11.30]
FASLG (128061812): tumor necrosis factor ligand superfamily member 6 [K04389]
GADD45A (128044871): growth arrest and DNA damage-inducible protein GADD45 alpha [K04402]
GADD45B (128050874): growth arrest and DNA damage-inducible protein GADD45 beta [K04402]
GADD45G (128052323): growth arrest and DNA damage-inducible protein GADD45 gamma [K04402]
STK4 (128058469): serine/threonine-protein kinase 4 [K04411]
MAPK8 (128047244): mitogen-activated protein kinase 8 isoform X1 [K04440; EC 2.7.11.24]
MAPK10 (128049619): mitogen-activated protein kinase 10 [K04440; EC 2.7.11.24]
MAPK9 (128051495): mitogen-activated protein kinase 9 isoform X1 [K04440; EC 2.7.11.24]
MAPK11 (128047426): mitogen-activated protein kinase 11 [K04441; EC 2.7.11.24]
MAPK12 (128048391): mitogen-activated protein kinase 12 [K04441; EC 2.7.11.24]
MAPK14 (128055294): mitogen-activated protein kinase 14 [K04441; EC 2.7.11.24]
MAPK13 (128055801): mitogen-activated protein kinase 13 [K04441; EC 2.7.11.24]
AKT3 (128061491): RAC-gamma serine/threonine-protein kinase [K04456; EC 2.7.11.1]
AKT2 (128063870): RAC-beta serine/threonine-protein kinase [K04456; EC 2.7.11.1]
AKT1 (128067048): RAC-alpha serine/threonine-protein kinase [K04456; EC 2.7.11.1]
CHUK (128067677): inhibitor of nuclear factor kappa-B kinase subunit alpha isoform X1 [K04467; EC 2.7.11.10]
NLK (128065136): serine/threonine-protein kinase NLK [K04468; EC 2.7.11.24]
CREBBP (128043638): CREB-binding protein isoform X1 [K04498; EC 2.3.1.48]
EP300 (128047516): histone acetyltransferase p300 [K04498; EC 2.3.1.48]
SMAD4 (128067298): mothers against decapentaplegic homolog 4 [K04501]
CCND1 (128069030): G1/S-specific cyclin-D1 [K04503]
INS (128069208): insulin [K04526]
INSR (128050313): insulin receptor isoform X1 [K04527; EC 2.7.10.1]
SOD2 (128053251): superoxide dismutase [Mn], mitochondrial [K04564; EC 1.15.1.1]
GRM1 (128053357): metabotropic glutamate receptor 1 [K04603]
TGFBR1 (128051987): TGF-beta receptor type-1 [K04674; EC 2.7.11.30]
CDKN2B (128052514): cyclin-dependent kinase 4 inhibitor B [K04685]
STAT3 (128065049): signal transducer and activator of transcription 3 isoform X1 [K04692]
TNFSF10 (128055119): tumor necrosis factor ligand superfamily member 10 [K04721]
ATM (128060504): serine-protein kinase ATM [K04728; EC 2.7.11.1]
IL7R (128066211): interleukin-7 receptor subunit alpha [K05072]
IGF1R (128066571): insulin-like growth factor 1 receptor [K05087; EC 2.7.10.1]
IL6 (128046952): interleukin-6 [K05405]
IL10 (128061792): interleukin-10 [K05443]
IGF1 (128048032): insulin-like growth factor I [K05459]
CCNB1 (128066149): G2/mitotic-specific cyclin-B1 [K05868]
128066902: G2\/mitotic-specific cyclin-B1-like [K05868]
PDPK1 (128060129): 3-phosphoinositide-dependent protein kinase 1 [K06276; EC 2.7.11.1]
CDKN2D (128051399): cyclin-dependent kinase 4 inhibitor D [K06623]
CDKN1B (128047650): cyclin-dependent kinase inhibitor 1B [K06624]
CDKN1A (128056953): cyclin-dependent kinase inhibitor 1 [K06625]
PLK1 (128062494): serine/threonine-protein kinase PLK1 [K06631; EC 2.7.11.21]
MDM2 (128047314): E3 ubiquitin-protein ligase Mdm2 [K06643; EC 2.3.2.27]
IRS2 (128057660): LOW QUALITY PROTEIN: insulin receptor substrate 2 [K07187]
SLC2A4 (128065241): solute carrier family 2, facilitated glucose transporter member 4 [K07191]
PRKAA2 (128044580): 5'-AMP-activated protein kinase catalytic subunit alpha-2 [K07198; EC 2.7.11.31]
PRKAA1 (128065926): 5'-AMP-activated protein kinase catalytic subunit alpha-1 isoform X1 [K07198; EC 2.7.11.31]
PRKAB2 (128045108): 5'-AMP-activated protein kinase subunit beta-2 [K07199]
PRKAB1 (128062051): 5'-AMP-activated protein kinase subunit beta-1 [K07199]
PRKAG3 (128043818): 5'-AMP-activated protein kinase subunit gamma-3 isoform X1 [K07200]
PRKAG2 (128046252): 5'-AMP-activated protein kinase subunit gamma-2 [K07200]
PRKAG1 (128048815): 5'-AMP-activated protein kinase subunit gamma-1 isoform X1 [K07200]
FOXO1 (128057478): forkhead box protein O1 [K07201]
IKBKB (128068238): inhibitor of nuclear factor kappa-B kinase subunit beta isoform X1 [K07209; EC 2.7.11.10]
STK11 (128050902): serine/threonine-protein kinase STK11 isoform X1 [K07298; EC 2.7.11.1]
KRAS (128047937): GTPase KRas [K07827]
NRAS (128044537): GTPase NRas [K07828]
ATG12 (128054128): ubiquitin-like protein ATG12 isoform X1 [K08336]
GABARAPL1 (128049017): gamma-aminobutyric acid receptor-associated protein-like 1 isoform X1 [K08341]
GABARAPL2 (128063291): gamma-aminobutyric acid receptor-associated protein-like 2 [K08341]
GABARAP (128065589): gamma-aminobutyric acid receptor-associated protein [K08341]
ARAF (128070468): serine/threonine-protein kinase A-Raf isoform X1 [K08845; EC 2.7.11.1]
PLK2 (128065998): serine\/threonine-protein kinase PLK2 [K08861; EC 2.7.11.21]
PLK3 (128045381): serine/threonine-protein kinase PLK3 [K08862; EC 2.7.11.21]
PLK4 (128062445): LOW QUALITY PROTEIN: serine\/threonine-protein kinase PLK4 [K08863; EC 2.7.11.21]
CSNK1E (128048902): casein kinase I isoform X1 [K08960; EC 2.7.11.1]
FOXG1 (128066900): forkhead box protein G [K09385]
FOXO3 (128053483): forkhead box protein O3 [K09408]
CCNG2 (128049726): cyclin-G2 [K10146]
CCND2 (128048410): G1/S-specific cyclin-D2 [K10151]
FBXO32 (128059265): F-box protein 25/32 [K10305]
FBXO25 (128068864): F-box protein 25/32 [K10305]
RAG1 (128060946): V(D)J recombination-activating protein 1 [K10628; EC 2.3.2.27]
RAG2 (128061013): recombination-activating protein 2 [K10988]
SIRT1 (128048381): NAD-dependent protein deacetylase sirtuin-1 [K11411; EC 2.3.1.286]
SETD7 (128062407): histone-lysine N-methyltransferase SETD7 isoform X1 [K11431; EC 2.1.1.364]
PRMT1 (128063019): protein arginine N-methyltransferase 1 isoform X1 [K11434; EC 2.1.1.319]
USP7 (128043968): ubiquitin carboxyl-terminal hydrolase 7 isoform X1 [K11838; EC 3.4.19.12]
FOXO4 (128069749): forkhead box protein O4 [K12358]
SGK1 (128053038): serine/threonine-protein kinase Sgk1 isoform X1 [K13302; EC 2.7.11.1]
SGK2 (128058500): serine/threonine-protein kinase Sgk2 [K13303; EC 2.7.11.1]
SGK3 (128059261): serine/threonine-protein kinase Sgk3 [K13304; EC 2.7.11.1]
TGFB1 (128063320): transforming growth factor beta-1 proprotein [K13375]
TGFB2 (128061503): transforming growth factor beta-2 proprotein [K13376]
TGFB3 (128053888): transforming growth factor beta-3 proprotein [K13377]
HOMER3 (128051775): homer [K15010]
HOMER1 (128053882): homer [K15010]
HOMER2 (128066380): homer [K15010]
BNIP3 (128067943): BCL2/adenovirus E1B 19 kDa protein-interacting protein 3 isoform X1 [K15464]
BCL6 (128043326): B-cell lymphoma 6 protein [K15618]
IRS1 (128069000): insulin receptor substrate 1 [K16172]
RBL2 (128062924): retinoblastoma-like protein 2 [K16332]
BCL2L11 (128055401): bcl-2-like protein 11 isoform X1 [K16341]
128043668: insulin receptor substrate 3 [K17445]
IRS4 (128070573): insulin receptor substrate 4 [K17446]
KLF2 (128051180): Krueppel-like factor 2 [K17845]
FOXO6 (128045518): forkhead box protein O6 [K17847]
AGAP2 (128047696): arf-GAP with GTPase, ANK repeat and PH domain-containing protein 2 [K17848]
CCNB2 (128054390): G2/mitotic-specific cyclin-B2 [K21770]
CCNB3 (128070382): G2/mitotic-specific cyclin-B3 [K21771]
SMAD3 (128054493): mothers against decapentaplegic homolog 3 [K23605]
DEPP1 (128047326): protein DEPP1 [K27679]
